A KEGG organism pathway
Organism: Gloeothece verrucosa (Prokaryotes > Bacteria > Cyanobacteriota > Gloeothece)
Genes are placed on KEGG's reference pathway by orthology. The organism may not use every step.

## Reactions
  Chloroacetaldehyde => Chloroacetic acid. Chloroacetaldehyde + NAD+ + H2O <=> Chloroacetic acid + NADH + H+ (R05286, EC 1.2.1.3). Catalysed by aldehyde dehydrogenase (NAD+): Cyan7822_5005.
  trans-3-Chloro-2-propene-1-ol => trans-3-Chloroallyl aldehyde. trans-3-Chloro-2-propene-1-ol + NAD+ <=> trans-3-Chloroallyl aldehyde + NADH + H+ (R05233, EC 1.1.1.1). Catalysed by S-(hydroxymethyl)glutathione dehydrogenase / alcohol dehydrogenase: Cyan7822_3027; acetaldehyde dehydrogenase / alcohol dehydrogenase: Cyan7822_1604; alcohol dehydrogenase, propanol-preferring: Cyan7822_3470.
  trans-3-Chloroallyl aldehyde => trans-3-Chloroacrylic acid. trans-3-Chloroallyl aldehyde + H2O <=> trans-3-Chloroacrylic acid + 2 H+ (R05237, EC 1.2.1.3). Catalysed by aldehyde dehydrogenase (NAD+): Cyan7822_5005.
  cis-3-Chloro-2-propene-1-ol => cis-3-Chloroallyl aldehyde. cis-3-Chloro-2-propene-1-ol + NAD+ <=> cis-3-Chloroallyl aldehyde + NADH + H+ (R05234, EC 1.1.1.1). Catalysed by S-(hydroxymethyl)glutathione dehydrogenase / alcohol dehydrogenase: Cyan7822_3027; acetaldehyde dehydrogenase / alcohol dehydrogenase: Cyan7822_1604; alcohol dehydrogenase, propanol-preferring: Cyan7822_3470.
  cis-3-Chloroallyl aldehyde => cis-3-Chloroacrylic acid. cis-3-Chloroallyl aldehyde + H2O <=> cis-3-Chloroacrylic acid + 2 H+ (R05238, EC 1.2.1.3). Catalysed by aldehyde dehydrogenase (NAD+): Cyan7822_5005.
  Acetylene => Ethylene. Acetylene + Reduced ferredoxin + 2 H+ + ATP + H2O <=> Ethylene + Oxidized ferredoxin + ADP + Orthophosphate (R05496, EC 1.18.6.1). Catalysed by nitrogenase molybdenum-iron protein alpha chain: Cyan7822_3676; nitrogenase iron protein NifH: Cyan7822_3675; nitrogenase molybdenum-iron protein beta chain: Cyan7822_3677.

This pathway is Chloroalkane and chloroalkene degradation - Gloeothece verrucosa.
KEGG pathway cyj00625
Class: Metabolism > Xenobiotics biodegradation and metabolism
